# Protein translocation > chloroplast > inner envelope Sec2 post-import insertion system

Organism: Zea mays
Source: MapMan bin assignment (MapMan store resource 537)

Protein translocation > chloroplast > inner envelope Sec2 post-import insertion system > component SecA2 (1):
LOC103648919

Protein translocation > chloroplast > inner envelope Sec2 post-import insertion system > component SecY2 (1):
- LOC100272509 (Preprotein translocase subunit SCY2 chloroplastic)

Protein translocation > chloroplast > inner envelope Sec2 post-import insertion system > component SecE2 (1):
LOC100277535

Identifier: 23.1.4
Parent bin: Protein translocation > chloroplast
Child terms with annotated genes: Protein translocation > chloroplast > inner envelope Sec2 post-import insertion system > component SecA2 (1); Protein translocation > chloroplast > inner envelope Sec2 post-import insertion system > component SecY2 (1); Protein translocation > chloroplast > inner envelope Sec2 post-import insertion system > component SecE2 (1)
